Pathway: Tyrosine metabolism - Marivirga tractuosa
KEGG pathway mtt00350
Organism: Marivirga tractuosa (Prokaryotes > Bacteria > Bacteroidota > Marivirga)
The steps and any description are KEGG's general ones. This genome's genes are matched to them by orthology.
Class: Metabolism > Amino acid metabolism

[Tyrosine degradation, tyrosine => homogentisate (module M00044, partly present)]
1) L-Tyrosine <=> 3-(4-Hydroxyphenyl)pyruvate. L-Tyrosine + 2-Oxoglutarate <=> 3-(4-Hydroxyphenyl)pyruvate + L-Glutamate (R00734, EC 2.6.1.1, 2.6.1.9). Catalysed by aspartate aminotransferase: Ftrac_1765; histidinol-phosphate aminotransferase: Ftrac_0077.
2) 3-(4-Hydroxyphenyl)pyruvate => Homogentisate. 3-(4-Hydroxyphenyl)pyruvate + Oxygen <=> Homogentisate + CO2 (R02521, EC 1.13.11.27). Catalysed by 4-hydroxyphenylpyruvate dioxygenase: Ftrac_0766.
3) Homogentisate => 4-Maleylacetoacetate. Homogentisate + Oxygen <=> 4-Maleylacetoacetate (R02519, EC 1.13.11.5). Catalysed by homogentisate 1,2-dioxygenase: Ftrac_0005.
4) 4-Maleylacetoacetate => 4-Fumarylacetoacetate. Reaction R03181. No gene is listed for this step.
5) 4-Fumarylacetoacetate => Acetoacetate + Fumarate. Acetoacetate + Fumarate <=> 4-Fumarylacetoacetate + H2O (R01364, EC 3.7.1.2). Catalysed by fumarylacetoacetase: Ftrac_0820.

[Further reactions]
- 3,4-Dihydroxy-L-phenylalanine => Dopamine. 3,4-Dihydroxy-L-phenylalanine <=> Dopamine + CO2 (R02080, EC 4.1.1.28). Catalysed by aromatic-L-amino-acid/L-tryptophan decarboxylase: Ftrac_1992.
- L-Tyrosine => Tyramine. L-Tyrosine <=> Tyramine + CO2 (R00736, EC 4.1.1.25, 4.1.1.28). Catalysed by aromatic-L-amino-acid/L-tryptophan decarboxylase: Ftrac_1992; tyrosine decarboxylase / aspartate 1-decarboxylase: Ftrac_2647.
- Succinate semialdehyde => Succinate. Succinate semialdehyde + NAD+ + H2O <=> Succinate + NADH + H+ (R00713, EC 1.2.1.16). Catalysed by succinate-semialdehyde dehydrogenase / glutarate-semialdehyde dehydrogenase: Ftrac_0609.
- Succinate semialdehyde => Succinate. Succinate semialdehyde + NADP+ + H2O <=> Succinate + NADPH + H+ (R00714, EC 1.2.1.16, 1.2.1.79). Catalysed by succinate-semialdehyde dehydrogenase / glutarate-semialdehyde dehydrogenase: Ftrac_0609.
